Organism: Egibacter rhizosphaerae. Proteins placed by automatic annotation (unreviewed entries).

Sub-pathway: L-glutamate 5-semialdehyde from L-glutamate
Step 1 of 2: glutamate 5-kinase (EC 2.7.2.11). Genes: proB (ER308_03150, A0A411YKX9)
  L-glutamate + ATP = L-glutamyl 5-phosphate + ADP [RHEA:14877]
Step 2 of 2: glutamate-5-semialdehyde dehydrogenase (EC 1.2.1.41). Genes: proA (ER308_03140, A0A411YBQ0)
  L-glutamate 5-semialdehyde + phosphate + NADP(+) = L-glutamyl 5-phosphate + NADPH + H(+) [RHEA:19541]

Sub-pathway: L-proline from L-glutamate 5-semialdehyde
Step 1 of 1: pyrroline-5-carboxylate reductase (EC 1.5.1.2). Genes: proC (ER308_12240, A0A411YGB0)
  L-proline + NADP(+) = (S)-1-pyrroline-5-carboxylate + NADPH + 2 H(+) [RHEA:14109]
  L-proline + NAD(+) = (S)-1-pyrroline-5-carboxylate + NADH + 2 H(+) [RHEA:14105]

Not placed at a step:
Other members. Genes: rocD (ER308_19040, A0A411YJT0)

Pathway: L-proline biosynthesis (amino-acid biosynthesis) in Egibacter rhizosphaerae.
